# Phytohormone action > jasmonic acid > biosynthesis > oxophytodienoate export protein (JASSY)

Organism: Actinidia chinensis
Source: MapMan bin assignment (PLAZA 5.0)

Genes assigned to this bin (1):
- Actinidia13504

Identifier: 11.7.1.5
Parent bin: Phytohormone action > jasmonic acid > biosynthesis
